lipoate biosynthesis and incorporation II

Organism: Lactococcus lactis 1064-C11
Source: Lactococcus_lactis_1064_C11_PGDB PathoLogic 1.0 (computationally predicted pathway/genome database)

Identifier: PWY0-1275
Pathway class: Lipoate Biosynthesis and Salvage
Evidence: computational

Reactions in order:
1. a [lipoyl-carrier protein]-L-lysine + octanoate + ATP => a [lipoyl-carrier protein] N6-octanoyl-L-lysine + AMP + diphosphate + H+ (EC 6.3.1.20; RXN0-5098)
   enzyme: Lipoate-protein ligase LplJ, encoded by lplJ (PPHIGDPK_01282)
2. 2 S-adenosyl-L-methionine + a [lipoyl-carrier protein] N6-octanoyl-L-lysine + an [Fe-S] cluster scaffold protein carrying a [4Fe-4S]+2 cluster + 6 H+ + 2 reduced ferredoxin [iron-sulfur] cluster => a [lipoyl-carrier protein]-N6-[(R)-dihydrolipoyl]-L-lysine + 2 5'-deoxyadenosine + 2 L-methionine + an [Fe-S] cluster scaffold protein + 2 S2- + 4 Fe2+ + 2 oxidized ferredoxin [iron-sulfur] cluster (EC 2.8.1.8; RXN0-949)
   no enzyme is linked to this step in the database

Genes (1): lplJ
